Organism: Chryseobacterium oranimense. Proteins placed by automatic annotation (unreviewed entries).

Sub-pathway: IMP from 5-formamido-1-(5-phospho-D-ribosyl)imidazole-4-carboxamide
Step 1 of 1: IMP cyclohydrolase (EC 3.5.4.10); phosphoribosylaminoimidazolecarboxamide formyltransferase (EC 2.1.2.3). Genes: purH (SAMN05421866_3013, A0A1M5TKZ2)
  IMP + H2O = 5-formamido-1-(5-phospho-D-ribosyl)imidazole-4-carboxamide [RHEA:18445]
  (6R)-10-formyltetrahydrofolate + 5-amino-1-(5-phospho-beta-D-ribosyl)imidazole-4-carboxamide = 5-formamido-1-(5-phospho-D-ribosyl)imidazole-4-carboxamide + (6S)-5,6,7,8-tetrahydrofolate [RHEA:22192]

Sub-pathway: N(1)-(5-phospho-D-ribosyl)glycinamide from 5-phospho-alpha-D-ribose 1-diphosphate
Step 1 of 2: amidophosphoribosyltransferase (EC 2.4.2.14). Genes: purF (SAMN05421866_2459, A0A1M5RP30)
  5-phospho-beta-D-ribosylamine + L-glutamate + diphosphate = 5-phospho-alpha-D-ribose 1-diphosphate + L-glutamine + H2O [RHEA:14905]
Step 2 of 2: phosphoribosylamine--glycine ligase (EC 6.3.4.13). Genes: purD (SAMN05421866_3014, A0A1M5TK68)
  5-phospho-beta-D-ribosylamine + glycine + ATP = N(1)-(5-phospho-beta-D-ribosyl)glycinamide + ADP + phosphate + H(+) [RHEA:17453]

Sub-pathway: N(2)-formyl-N(1)-(5-phospho-D-ribosyl)glycinamide from N(1)-(5-phospho-D-ribosyl)glycinamide (10-formyl THF route)
Step 1 of 1: phosphoribosylglycinamide formyltransferase 1 (EC 2.1.2.2). Genes: purN (SAMN05421866_3012, A0A1M5TK08)
  N(1)-(5-phospho-beta-D-ribosyl)glycinamide + (6R)-10-formyltetrahydrofolate = N(2)-formyl-N(1)-(5-phospho-beta-D-ribosyl)glycinamide + (6S)-5,6,7,8-tetrahydrofolate + H(+) [RHEA:15053]

Sub-pathway: 5-amino-1-(5-phospho-D-ribosyl)imidazole from N(2)-formyl-N(1)-(5-phospho-D-ribosyl)glycinamide
Step 2 of 2: phosphoribosylformylglycinamidine cyclo-ligase (EC 6.3.3.1). Genes: purM (SAMN05421866_3011, A0A1M5TJS9)
  2-formamido-N(1)-(5-O-phospho-beta-D-ribosyl)acetamidine + ATP = 5-amino-1-(5-phospho-beta-D-ribosyl)imidazole + ADP + phosphate + H(+) [RHEA:23032]

Sub-pathway: 5-amino-1-(5-phospho-D-ribosyl)imidazole-4-carboxylate from 5-amino-1-(5-phospho-D-ribosyl)imidazole (N5-CAIR route)
Step 1 of 2: 5-(carboxyamino)imidazole ribonucleotide synthase (EC 6.3.4.18). Genes: purK (SAMN05421866_0982, A0A1M5L6R8)
  5-amino-1-(5-phospho-beta-D-ribosyl)imidazole + hydrogencarbonate + ATP = 5-carboxyamino-1-(5-phospho-D-ribosyl)imidazole + ADP + phosphate + 2 H(+) [RHEA:19317]
Step 2 of 2: 5-(carboxyamino)imidazole ribonucleotide mutase (EC 5.4.99.18). Genes: purE (SAMN05421866_0976, A0A1M5L884)
  5-carboxyamino-1-(5-phospho-D-ribosyl)imidazole + H(+) = 5-amino-1-(5-phospho-D-ribosyl)imidazole-4-carboxylate [RHEA:13193]

Sub-pathway: 5-amino-1-(5-phospho-D-ribosyl)imidazole-4-carboxamide from 5-amino-1-(5-phospho-D-ribosyl)imidazole-4-carboxylate
Step 1 of 2: phosphoribosylaminoimidazolesuccinocarboxamide synthase (EC 6.3.2.6). Genes: purC (SAMN05421866_2460, A0A1M5RPE1)
  5-amino-1-(5-phospho-D-ribosyl)imidazole-4-carboxylate + L-aspartate + ATP = (2S)-2-[5-amino-1-(5-phospho-beta-D-ribosyl)imidazole-4-carboxamido]succinate + ADP + phosphate + 2 H(+) [RHEA:22628]
Step 2 of 2: adenylosuccinate lyase (EC 4.3.2.2). Genes: SAMN05421866_0503 (A0A1M5JXS0)
  N(6)-(1,2-dicarboxyethyl)-AMP = fumarate + AMP [RHEA:16853]
  (2S)-2-[5-amino-1-(5-phospho-beta-D-ribosyl)imidazole-4-carboxamido]succinate = 5-amino-1-(5-phospho-beta-D-ribosyl)imidazole-4-carboxamide + fumarate [RHEA:23920]

Pathway: IMP biosynthesis via de novo pathway (purine metabolism) in Chryseobacterium oranimense.
